Organism: Cephaloticoccus capnophilus. Proteins placed by automatic annotation (unreviewed entries).

Member: glycine hydroxymethyltransferase (EC 2.1.2.1). Genes: glyA (AXK12_06940, A0A139SJM7)
  (6R)-5,10-methylene-5,6,7,8-tetrahydrofolate + glycine + H2O = (6S)-5,6,7,8-tetrahydrofolate + L-serine [RHEA:15481]
Member: methylenetetrahydrofolate reductase (NADH) (EC 1.5.1.54); methylenetetrahydrofolate reductase [NAD(P)H] (EC 1.5.1.20). Genes: AXK12_01275 (A0A139STL8)
  (6S)-5-methyl-5,6,7,8-tetrahydrofolate + NAD(+) = (6R)-5,10-methylene-5,6,7,8-tetrahydrofolate + NADH + H(+) [RHEA:19821]
Member: methylenetetrahydrofolate dehydrogenase (NADP(+)) (EC 1.5.1.5); methenyltetrahydrofolate cyclohydrolase (EC 3.5.4.9). Genes: folD (AXK12_08310, A0A139SHM8)
  (6R)-5,10-methylene-5,6,7,8-tetrahydrofolate + NADP(+) = (6R)-5,10-methenyltetrahydrofolate + NADPH [RHEA:22812]
  (6R)-5,10-methenyltetrahydrofolate + H2O = (6R)-10-formyltetrahydrofolate + H(+) [RHEA:23700]

Pathway: tetrahydrofolate interconversion (one-carbon metabolism) in Cephaloticoccus capnophilus.
